# Glycine, serine and threonine metabolism - Gemella morbillorum
KEGG pathway gmo00260
Organism: Gemella morbillorum (Prokaryotes > Bacteria > Bacilli > Gemella)
Derived from the reference map by orthology, which does not show that the pathway is active here.
Class: Metabolism > Amino acid metabolism

Serine is derived from 3-phospho-D-glycerate, an intermediate of glycolysis, and glycine is derived from serine. Threonine is an essential amino acid, which animals cannot synthesize. In bacteria and plants, threonine is derived from aspartate.

Threonine biosynthesis, aspartate => homoserine => threonine (module M00018, complete in this genome):
Step 1: L-Aspartate => 4-Phospho-L-aspartate. ATP + L-Aspartate <=> ADP + 4-Phospho-L-aspartate (R00480, EC 2.7.2.4). Catalysed by aspartate kinase: thrA (NCTC11323_00300).
Step 2: 4-Phospho-L-aspartate => L-Aspartate 4-semialdehyde. L-Aspartate 4-semialdehyde + Orthophosphate + NADP+ <=> 4-Phospho-L-aspartate + NADPH + H+ (R02291, EC 1.2.1.11). Catalysed by aspartate-semialdehyde dehydrogenase: asd (NCTC11323_00296).
Step 3: L-Aspartate 4-semialdehyde <=> L-Homoserine. L-Homoserine + NAD+ <=> L-Aspartate 4-semialdehyde + NADH + H+ (R01773, EC 1.1.1.3). Catalysed by homoserine dehydrogenase: hom (NCTC11323_00299). Alternatively: L-Homoserine + NADP+ <=> L-Aspartate 4-semialdehyde + NADPH + H+ (R01775, EC 1.1.1.3). Catalysed by homoserine dehydrogenase: hom.
Step 4: L-Homoserine => O-Phospho-L-homoserine. ATP + L-Homoserine <=> ADP + O-Phospho-L-homoserine (R01771, EC 2.7.1.39). Catalysed by homoserine kinase: thrB (NCTC11323_00297).
Step 5: O-Phospho-L-homoserine => L-Threonine. O-Phospho-L-homoserine + H2O <=> L-Threonine + Orthophosphate (R01466, EC 4.2.3.1). Catalysed by threonine synthase: thrC (NCTC11323_00298).

Further reactions:
  Glycine <=> L-Serine. 5,10-Methylenetetrahydrofolate + Glycine + H2O <=> Tetrahydrofolate + L-Serine (R00945, EC 2.1.2.1). Catalysed by glycine hydroxymethyltransferase: glyA (NCTC11323_00596).
  L-Serine => Pyruvate. L-Serine <=> Pyruvate + Ammonia (R00220, EC 4.3.1.17). Catalysed by L-serine dehydratase: sdhB (NCTC11323_00690), sdhA (NCTC11323_00691).
  Dihydrolipoylprotein => Lipoylprotein. Dihydrolipoylprotein + NAD+ <=> Lipoylprotein + NADH + H+ (R03815, EC 1.8.1.4). Catalysed by dihydrolipoyl dehydrogenase: NCTC11323_01401.
  L-Serine => Phosphatidylserine. CDP-diacylglycerol + L-Serine <=> CMP + Phosphatidylserine (R01800, EC 2.7.8.8). Catalysed by CDP-diacylglycerol---serine O-phosphatidyltransferase: pgsA_1 (NCTC11323_00362).
  D-Glycerate => 2-Phospho-D-glycerate. D-Glycerate + ATP <=> 2-Phospho-D-glycerate + ADP (R08572, EC 2.7.1.165). Catalysed by glycerate 2-kinase: glxK (NCTC11323_00925).
  2-Phospho-D-glycerate <=> 3-Phospho-D-glycerate (R01518, EC 5.4.2.11). Catalysed by 2,3-bisphosphoglycerate-dependent phosphoglycerate mutase: gpmA_3 (NCTC11323_00856).

Modules complete in this genome:
  Threonine biosynthesis, aspartate => homoserine => threonine (M00018)
